Thiamine biosynthesis in Methylophilus TWE2

Genome GCF_001183865.1 (Betaproteobacteria); 6 of 11 orthologous groups present.

- ThiC, 4-amino-2-methyl-5-hydroxymethylpyrimidine (HMP) synthase ThiC (COG0422; EC 4.1.99.17): ACJ67_RS00605 (WP_049637461.1, 626 aa)
- ThiD, Hydroxymethylpyrimidine/phosphomethylpyrimidine kinase (COG0351; EC 2.7.1.49;EC 2.7.4.7): ACJ67_RS14295 (WP_049639646.1, 285 aa)
- ThiS, Sulfur carrier protein ThiS (COG2104): ACJ67_RS13425 (WP_018987554.1, 67 aa)
- ThiE, Thiamine monophosphate synthase (COG0352; EC 2.5.1.3): ACJ67_RS05005 (WP_049638131.1, 317 aa), ACJ67_RS14290 (WP_049639645.1, 208 aa)
- ThiG, Thiazole synthase ThiGH, ThiG subunit (COG2022; EC 2.8.1.10): ACJ67_RS13420 (WP_049639501.1, 260 aa)
- ThiL, Thiamine monophosphate kinase (COG0611; EC 2.7.4.16): ACJ67_RS04920 (WP_049638118.1, 315 aa)
Not found in this genome: ThiI (COG0301), ThiH (COG1060), ThiM (COG2145), ThiN (COG1564), ThiR (COG1992)
